Organism: Streptomyces monashensis. Proteins placed by automatic annotation (unreviewed entries).

Sub-pathway: chorismate from D-erythrose 4-phosphate and phosphoenolpyruvate
Step 1 of 7: 3-deoxy-7-phosphoheptulonate synthase (EC 2.5.1.54). Genes: BIV23_24585 (A0A1S2Q9G3), BIV23_23190 (A0A1S2QCA8)
  D-erythrose 4-phosphate + phosphoenolpyruvate + H2O = 7-phospho-2-dehydro-3-deoxy-D-arabino-heptonate + phosphate [RHEA:14717]
Step 2 of 7: 3-dehydroquinate synthase (EC 4.2.3.4). Genes: aroB (BIV23_12895, A0A1S2QIS1)
  7-phospho-2-dehydro-3-deoxy-D-arabino-heptonate = 3-dehydroquinate + phosphate [RHEA:21968]
Step 3 of 7: 3-dehydroquinate dehydratase (EC 4.2.1.10). Genes: aroQ (BIV23_24520, A0A1S2Q9H6), aroQ (BIV23_22310, A0A1S2QAK6)
  3-dehydroquinate = 3-dehydroshikimate + H2O [RHEA:21096]
Step 5 of 7: shikimate kinase (EC 2.7.1.71). Genes: aroK (BIV23_12900, A0A1S2QI78)
  shikimate + ATP = 3-phosphoshikimate + ADP + H(+) [RHEA:13121]
Step 6 of 7: 3-phosphoshikimate 1-carboxyvinyltransferase (EC 2.5.1.19). Genes: aroA (BIV23_40410, A0A1S2PA76), aroA (BIV23_30400, A0A1S2PWW5)
  3-phosphoshikimate + phosphoenolpyruvate = 5-O-(1-carboxyvinyl)-3-phosphoshikimate + phosphate [RHEA:21256]
Step 7 of 7: chorismate synthase (EC 4.2.3.5). Genes: aroC (BIV23_12905, A0A1S2QGT1)
  5-O-(1-carboxyvinyl)-3-phosphoshikimate = chorismate + phosphate [RHEA:21020]

Pathway: chorismate biosynthesis (metabolic intermediate biosynthesis) in Streptomyces monashensis.
